DNA replication in Heterotrigona itama

Class: Genetic information processing. Proteins placed by automatic annotation (unreviewed entries).

Member: ribonucleoside-diphosphate reductase (EC 1.17.4.1). Genes: MHI_LOCUS376621 (A0A6V7H4Z4)
  a 2'-deoxyribonucleoside 5'-diphosphate + [thioredoxin]-disulfide + H2O = a ribonucleoside 5'-diphosphate + [thioredoxin]-dithiol [RHEA:23252]
